Organism: Setaria italica
Source: SetariaCyc table of 20230103 (computationally predicted pathway/genome database)

Reaction steps:
1. L-lysine + 2-oxoglutarate <=> 6-amino-2-oxohexanoate + L-glutamate (EC 2.6.1.-)
   no enzyme is linked to this step in the database
2. 6-amino-2-oxohexanoate <=> H+ + 1-piperideine-2-carboxylate + H2O (spontaneous)
3. 1-piperideine-2-carboxylate + NAD(P)H + 2 H+ => L-pipecolate + NAD(P)+ (EC 1.5.1.1)
   enzyme: 1-piperideine-2-carboxylate reductase, encoded by Seita.9G344200
4. L-pipecolate + dioxygen + NADH => N-hydroxy-L-pipecolate + H2O + NAD+ (EC 1.14.13.M77)
   no enzyme is linked to this step in the database

Genes (1): Seita.9G344200

Pathway name: L-pipecolate biosynthesis

Identifier: PWY-7861
Pathway class: Secondary Metabolite Biosynthesis
Expected taxonomic range: Viridiplantae
Expected taxonomic range: Viridiplantae
References: PMID 27758894, 23221596, 14729919

Summary (from the reference record of this pathway):
Systemic acquired resistance (SAR) is an immune response induced in the distal parts of plants following defense activation in local tissue. Following local infection, mobile signals (that are still unidentified) are generated and transported to other parts of the plant, leading to activation of long-lasting protection against a broad spectrum of microbial pathogens. Salicylic acid is required for both SAR and local defense responses, but is unlikely to function as the mobile signal. L-pipecolate is known to be a critical regulator of inducible plant immunity, but is also unlikely to be the mobile signal [PMID 23221596]. Among the genes that have been found to play important roles in plant defense responses are ALD1, SARD4, and FMO1. While it has been konwn for some time that ALD1 encodes an aminotransferase that acts on L-lysine [PMID 14729919], it was shown only in 2016 that its product, 6-amino-2-oxohexanoate, is converted to 1-piperideine-2-carboxylate, which serves as the substrate for the product of the SARD4 gene, producing L-pipecolate [PMID 27758894]. FMO1 encodes a monooxygenase that is required for both local resistance and systemic acquired resistance (SAR) [PMID 16531493, 16856982, 16778014], but the mechanism by which it regulates plant immunity is still unknown. However, it is likely that FMO1 is involved in the synthesis of a defense signal molecule that is derived from L-pipecolate [PMID 27758894].
